Organism: Halostagnicola larsenii XH-48. Proteins placed by automatic annotation (unreviewed entries).

Other members. Genes: HALLA_01785 (W0JTZ4)

Pathway: coenzyme M-coenzyme B heterodisulfide reduction (cofactor metabolism) in Halostagnicola larsenii XH-48.
